Path2Models BMID000000140797: Pantothenate and CoA biosynthesis
Organism: Brucella canis (strain ATCC 23365 / NCTC 10854)
22 reactions and 29 genes.
The model assigns no subsystems; reactions are grouped by the KEGG pathway of their KEGG reaction, so a group may be only a fragment of its pathway. Arrows are two-way because the pipeline did not curate directions.

1. pyruvate:pyruvate acetaldehydetransferase (decarboxylating) (MNXR392_i), EC 2.2.1.6, 4.1.3.18
   H(+) + 2 pyruvate ⇌ CO(2) + 2-acetyllactate  (intracellular)
   Genes: ilvN or BCAN_RS06435 or BCAN_RS14495 or MetaCyc_GJ7I_1402_MONOMER or MetaCyc_GJ7I_1403_MONOMER

2. 2,3-Dihydroxy-3-methylbutanoate:NADP+ oxidoreductase (isomerizing) (MNXR3145_i), EC 1.1.1.86
   H(+) + 2-acetyllactate + NADPH ⇌ NADP(+) + 2,3-dihydroxy-3-methylbutanoate  (intracellular)
   Genes: ilvC or MetaCyc_GJ7I_1393_MONOMER

3. 2,3-Dihydroxy-3-methylbutanoate hydro-lyase (MNXR1535_i), EC 4.2.1.9
   2,3-dihydroxy-3-methylbutanoate ⇌ H2O + 3-methyl-2-oxobutanoate  (intracellular)
   Genes: ilvD or BCAN_RS14470 or MetaCyc_GJ7I_3153_MONOMER or MetaCyc_GJ7I_101_MONOMER

4. L-Valine:2-oxoglutarate aminotransferase (MNXR32586_i), EC 2.6.1.42, 2.6.1.6
   3-methyl-2-oxobutanoate + L-glutamate ⇌ L-valine zwitterion + 2-oxoglutarate  (intracellular)
   Genes: BCAN_RS13205

5. 5,10-Methylenetetrahydrofolate:3-methyl-2-oxobutanoate hydroxymethyltransferase (MNXR3626_i), EC 2.1.2.11
   (6R)-5,10-methylenetetrahydrofolate + H2O + 3-methyl-2-oxobutanoate ⇌ (6S)-5,6,7,8-tetrahydrofolate + 2-dehydropantoate  (intracellular)
   Genes: panB or MetaCyc_GJ7I_336_MONOMER

6. (R)-Pantoate:NADP+ 2-oxidoreductase (MNXR1788_i), EC 1.1.1.169
   H(+) + NADPH + 2-dehydropantoate ⇌ NADP(+) + (R)-pantoate  (intracellular)

7. (R)-Pantoate:beta-alanine ligase (AMP-forming) (MNXR4088_i), EC 6.3.2.1
   H(+) + diphosphate(3-) + AMP + (R)-pantothenate ⇌ beta-alanine zwitterion + ATP + (R)-pantoate  (intracellular)
   Genes: panC or MetaCyc_GJ7I_335_MONOMER

8. Pantothenate amidohydrolase (MNXR6078_i), EC 3.5.1.22
   H2O + (R)-pantothenate ⇌ beta-alanine zwitterion + (R)-pantoate  (intracellular)
   Genes: panC

9. (R)-4-phosphopantoate:beta-alanine ligase (AMP-forming) (MNXR9115_i), EC 6.3.2.36
   H(+) + diphosphate(3-) + AMP + (R)-4'-phosphopantothenate ⇌ beta-alanine zwitterion + (R)-4-phosphonatopantoate + ATP  (intracellular)
   Genes: MetaCyc_GJ7I_3279_MONOMER

10. N-[(R)-4'-Phosphopantothenoyl]-L-cysteine carboxy-lyase (MNXR4382_i), EC 4.1.1.36
   H(+) + N-[(R)-4-phosphonatopantothenoyl]-L-cysteinate ⇌ CO(2) + D-pantetheine 4'-phosphate  (intracellular)
   Genes: coaBC or MetaCyc_GJ7I_3279_MONOMER

11. ATP:pantothenate 4'-phosphotransferase (MNXR5843_i), EC 2.7.1.33, 2.7.1.34
   H(+) + D-pantetheine 4'-phosphate + ADP ⇌ pantetheine + ATP  (intracellular)
   Genes: coaA

12. ATP:pantetheine-4'-phosphate adenylyltransferase (MNXR4514_i), EC 2.7.7.3
   H(+) + ATP + D-pantetheine 4'-phosphate ⇌ diphosphate(3-) + 3'-dephospho-CoA(2-)  (intracellular)
   Genes: coaD or MetaCyc_GJ7I_1101_MONOMER

13. ATP:dephospho-CoA 3'-phosphotransferase (MNXR1772_i), EC 2.7.1.24
   H(+) + CoA + ADP ⇌ ATP + 3'-dephospho-CoA(2-)  (intracellular)
   Genes: coaE or MetaCyc_GJ7I_2096_MONOMER

14. Dephospho-CoA nucleotidohydrolase (MNXR1773_i), EC 3.6.1.9
   H2O + 3'-dephospho-CoA(2-) ⇌ 2 H(+) + AMP + D-pantetheine 4'-phosphate  (intracellular)
   Genes: coaD

15. [Acyl-carrier-protein] 4'-pantetheine-phosphohydrolase (MNXR35616_i), EC 3.1.4.14
   H2O + holo-[acyl-carrier protein] ⇌ apo-[acyl-carrier protein] + D-pantetheine 4'-phosphate  (intracellular)

16. CoA:apo-[acyl-carrier-protein] pantetheinephosphotransferase (MNXR35618_i), EC 2.7.8.-, 2.7.8.7
   CoA + apo-[acyl-carrier protein] ⇌ adenosine 3',5'-bisphosphate + holo-[acyl-carrier protein]  (intracellular)
   Genes: acpS or MetaCyc_GJ7I_2220_MONOMER or MetaCyc_GJ7I_664_MONOMER

17. (R)-4'-Phosphopantothenate:L-cysteine ligase (MNXR4401_i), EC 6.3.2.5
   H(+) + diphosphate(3-) + AMP + N-[(R)-4-phosphonatopantothenoyl]-L-cysteinate ⇌ ATP + (R)-4'-phosphopantothenate + L-cysteine zwitterion  (intracellular)
   Genes: coaBC

18. (R)-4'-Phosphopantothenate:L-cysteine ligase (MNXR4400_i), EC 6.3.2.5
   (R)-4'-phosphopantothenate + L-cysteine zwitterion + CTP(3-) ⇌ H(+) + diphosphate(3-) + CMP + N-[(R)-4-phosphonatopantothenoyl]-L-cysteinate  (intracellular)
   Genes: coaBC or MetaCyc_GJ7I_3279_MONOMER

19. ATP:pantothenate 4'-phosphotransferase (MNXR15661_i), EC 2.7.1.33
   H(+) + N-[(R)-4-phosphonatopantothenoyl]-L-cysteinate + ADP ⇌ ATP + N-[(R)-pantothenoyl]-L-cysteinate  (intracellular)
   Genes: coaA

20. ATP:pantothenate 4'-phosphotransferase (MNXR4362_i), EC 2.7.1.33
   H(+) + (R)-4'-phosphopantothenate + ADP ⇌ ATP + (R)-pantothenate  (intracellular)
   Genes: coaA or MetaCyc_GJ7I_2113_MONOMER

21. 5,6-Dihydrouracil:NAD+ oxidoreductase (MNXR5810_i), EC 1.3.1.1
   H(+) + NADH(2-) + uracil ⇌ 5,6-dihydrouracil + NAD(+)  (intracellular)
   Genes: MetaCyc_GJ7I_284_MONOMER

22. 5,6-Dihydrouracil amidohydrolase (MNXR1580_i), EC 3.5.2.2
   H2O + 5,6-dihydrouracil ⇌ H(+) + N-carbamoyl-beta-alaninate  (intracellular)
   Genes: hydA

Genes: hydA, BCAN_RS13205, ilvD, BCAN_RS14470, MetaCyc_GJ7I_3153_MONOMER, MetaCyc_GJ7I_101_MONOMER, ilvN, BCAN_RS06435, BCAN_RS14495, MetaCyc_GJ7I_1402_MONOMER, MetaCyc_GJ7I_1403_MONOMER, panC, MetaCyc_GJ7I_335_MONOMER, coaE, MetaCyc_GJ7I_2096_MONOMER, acpS, MetaCyc_GJ7I_2220_MONOMER, MetaCyc_GJ7I_664_MONOMER, coaA, coaBC, MetaCyc_GJ7I_3279_MONOMER, MetaCyc_GJ7I_2113_MONOMER, panB, MetaCyc_GJ7I_336_MONOMER, ilvC, MetaCyc_GJ7I_1393_MONOMER, coaD, MetaCyc_GJ7I_1101_MONOMER, MetaCyc_GJ7I_284_MONOMER